Non-homologous end-joining - Echinops telfairi (small Madagascar hedgehog)
KEGG pathway etf03450
Organism: Echinops telfairi (small Madagascar hedgehog) (Eukaryotes > Animals > Mammals > other Eutheria)
Genes are placed on KEGG's reference pathway by orthology. The organism may not use every step.
Class: Genetic Information Processing > Replication and repair

Genes
- DNTT (101656457): DNA nucleotidylexotransferase [K00977; EC 2.7.7.31]
- POLL (101660853): DNA polymerase lambda [K03512; EC 2.7.7.7, 4.2.99.-]
- POLM (101639552): DNA-directed DNA/RNA polymerase mu [K03513; EC 2.7.7.7]
- FEN1 (101661051): flap endonuclease 1 [K04799; EC 3.1.-.-]
- PRKDC (101661361): DNA-dependent protein kinase catalytic subunit [K06642; EC 2.7.11.1]
- LIG4 (101639640): DNA ligase 4 [K10777; EC 6.5.1.1]
- MRE11 (101664346): double-strand break repair protein MRE11 [K10865]
- RAD50 (101660609): DNA repair protein RAD50 [K10866; EC 3.6.-.-]
- XRCC6 (101656256): ATP-dependent DNA helicase 2 subunit 1 [K10884]
- XRCC5 (101654389): ATP-dependent DNA helicase 2 subunit 2 [K10885]
- XRCC4 (101641829): DNA-repair protein XRCC4 [K10886]
- DCLRE1C (101644304): DNA cross-link repair 1C protein [K10887; EC 3.1.-.-]
- NHEJ1 (101663805): non-homologous end-joining factor 1 [K10980]
